Organism: Acinetobacter qingfengensis. Proteins placed by automatic annotation (unreviewed entries).

Member: anhydro-N-acetylmuramic acid kinase (EC 2.7.1.170). Genes: anmK (BJI46_07005, A0A1E7QWJ6)
  1,6-anhydro-N-acetyl-beta-muramate + ATP + H2O = N-acetyl-D-muramate 6-phosphate + ADP + H(+) [RHEA:24952]

Pathway: 1,6-anhydro-N-acetylmuramate degradation (amino-sugar metabolism) in Acinetobacter qingfengensis.
